A KEGG organism pathway
Organism: Mangifera indica (mango) (Eukaryotes > Plants > Eudicots > Sumac family)
Projected from a reference pathway through KEGG orthologs, so not all of it need apply to this organism.

Reaction sequence 1
1) alpha-D-Glucose => alpha-D-Glucose 6-phosphate. ATP + alpha-D-Glucose <=> ADP + alpha-D-Glucose 6-phosphate (R01786, EC 2.7.1.1). Catalysed by hexokinase: 123194585, 123199606, 123200119, 123205861, 123206194, 123206363, 123209619, 123211002, 123219183, 123224827, 123230159.
2) alpha-D-Glucose 6-phosphate <=> D-Fructose 6-phosphate (R13199, EC 5.3.1.9). Catalysed by glucose-6-phosphate isomerase: 123203544, 123229456.
3) D-Fructose 6-phosphate => D-Fructose 1,6-bisphosphate. ATP + D-Fructose 6-phosphate <=> ADP + D-Fructose 1,6-bisphosphate (R00756, EC 2.7.1.11). Catalysed by 6-phosphofructokinase 1: 123194407, 123194613, 123199805, 123200109, 123200527, 123205919, 123218827, 123219443, 123225861, 123227968.
4) D-Fructose 1,6-bisphosphate <=> Glycerone phosphate + D-Glyceraldehyde 3-phosphate (R01068, EC 4.1.2.13). Catalysed by fructose-bisphosphate aldolase, class I: 123201998, 123212986, 123214442, 123214782, 123221363, 123228150, 123228420.
5) Glycerone phosphate <=> D-Glyceraldehyde 3-phosphate. D-Glyceraldehyde 3-phosphate <=> Glycerone phosphate (R01015, EC 5.3.1.1). Catalysed by triosephosphate isomerase (TIM): 123193329, 123200137, 123207886, 123208947, 123214851, 123226137, 123226961, 123226967.
6) D-Glyceraldehyde 3-phosphate <=> 3-Phospho-D-glyceroyl phosphate. D-Glyceraldehyde 3-phosphate + Orthophosphate + NAD+ <=> 3-Phospho-D-glyceroyl phosphate + NADH + H+ (R01061, EC 1.2.1.12). Catalysed by glyceraldehyde 3-phosphate dehydrogenase (phosphorylating): 123195954, 123198375, 123211241, 123211242, 123213012, 123217252, 123222891, 123226487.
7) 3-Phospho-D-glyceroyl phosphate <=> 3-Phospho-D-glycerate. ATP + 3-Phospho-D-glycerate <=> ADP + 3-Phospho-D-glyceroyl phosphate (R01512, EC 2.7.2.3). Catalysed by phosphoglycerate kinase: 123197867, 123198074, 123201535, 123224934, 123225891.
8) 3-Phospho-D-glycerate <=> 2-Phospho-D-glycerate. 2-Phospho-D-glycerate <=> 3-Phospho-D-glycerate (R01518, EC 5.4.2.11, 5.4.2.12). Catalysed by 2,3-bisphosphoglycerate-dependent phosphoglycerate mutase: 123203772, 123229484; 2,3-bisphosphoglycerate-independent phosphoglycerate mutase: 123202351, 123224066; 2,3-bisphosphoglycerate-dependent phosphoglycerate mutase: 123199074, 123203592.
9) 2-Phospho-D-glycerate <=> Phosphoenolpyruvate. 2-Phospho-D-glycerate <=> Phosphoenolpyruvate + H2O (R00658, EC 4.2.1.11). Catalysed by enolase 1/2/3: 123196119, 123197899, 123198864, 123202319, 123203890, 123227508.
10) Phosphoenolpyruvate => Pyruvate. ATP + Pyruvate <=> ADP + Phosphoenolpyruvate (R00200, EC 2.7.1.40). Catalysed by pyruvate kinase: 123197276, 123198147, 123202065, 123208767, 123211308, 123211762, 123214455, 123216882, 123220294, 123221317, 123224896, 123225921, 123225940, 123227046, 123227607.

Reaction sequence 2
1) Oxaloacetate => Phosphoenolpyruvate. ATP + Oxaloacetate <=> ADP + Phosphoenolpyruvate + CO2 (R00341, EC 4.1.1.49). Catalysed by phosphoenolpyruvate carboxykinase (ATP): 123199121, 123226736.
2) Phosphoenolpyruvate <=> 2-Phospho-D-glycerate. Reaction R00658 (123196119, 123197899, 123198864, 123202319, 123203890, 123227508), as in step 9 of reaction sequence 1.
3) 2-Phospho-D-glycerate <=> 3-Phospho-D-glycerate. Reaction R01518 (123203772, 123229484, 123202351, 123224066, 123199074, 123203592), as in step 8 of reaction sequence 1.
4) 3-Phospho-D-glycerate <=> 3-Phospho-D-glyceroyl phosphate. Reaction R01512 (123197867, 123198074, 123201535, 123224934, 123225891), as in step 7 of reaction sequence 1.
5) 3-Phospho-D-glyceroyl phosphate <=> D-Glyceraldehyde 3-phosphate. Reaction R01061 (123195954, 123198375, 123211241, 123211242, 123213012, 123217252, 123222891, 123226487), as in step 6 of reaction sequence 1.
6) D-Glyceraldehyde 3-phosphate <=> Glycerone phosphate. Reaction R01015 (123193329, 123200137, 123207886, 123208947, 123214851, 123226137, 123226961, 123226967), as in step 5 of reaction sequence 1.
7) Glycerone phosphate + D-Glyceraldehyde 3-phosphate <=> D-Fructose 1,6-bisphosphate. Reaction R01068 (123201998, 123212986, 123214442, 123214782, 123221363, 123228150, 123228420), as in step 4 of reaction sequence 1.
8) D-Fructose 1,6-bisphosphate => D-Fructose 6-phosphate. D-Fructose 1,6-bisphosphate + H2O <=> D-Fructose 6-phosphate + Orthophosphate (R00762, EC 3.1.3.11). Catalysed by fructose-1,6-bisphosphatase I: 123195213, 123202001, 123202542, 123212904, 123229996.

Reaction sequence 3
1) Pyruvate + Thiamin diphosphate => 2-(alpha-Hydroxyethyl)thiamine diphosphate. Pyruvate + Thiamin diphosphate <=> 2-(alpha-Hydroxyethyl)thiamine diphosphate + CO2 (R00014, EC 1.2.4.1, 4.1.1.1). Catalysed by pyruvate dehydrogenase E1 component subunit alpha: 123204248, 123214394, 123216944, 123217772, 123223212; pyruvate dehydrogenase E1 component subunit beta: 123193360, 123212882, 123215608, 123219170; pyruvate decarboxylase: 123192985, 123201879, 123216752, 123217929.
2) 2-(alpha-Hydroxyethyl)thiamine diphosphate + Enzyme N6-(lipoyl)lysine <=> [Dihydrolipoyllysine-residue acetyltransferase] S-acetyldihydrolipoyllysine + Thiamin diphosphate (R03270, EC 1.2.4.1). Catalysed by pyruvate dehydrogenase E1 component subunit alpha: 123204248, 123214394, 123216944, 123217772, 123223212; pyruvate dehydrogenase E1 component subunit beta: 123193360, 123212882, 123215608, 123219170.
3) [Dihydrolipoyllysine-residue acetyltransferase] S-acetyldihydrolipoyllysine <=> Acetyl-CoA + Enzyme N6-(dihydrolipoyl)lysine. Acetyl-CoA + Enzyme N6-(dihydrolipoyl)lysine <=> CoA + [Dihydrolipoyllysine-residue acetyltransferase] S-acetyldihydrolipoyllysine (R02569, EC 2.3.1.12). Catalysed by pyruvate dehydrogenase E2 component (dihydrolipoyllysine-residue acetyltransferase): 123192181, 123203761, 123212137, 123213415, 123216782, 123217878, 123230004.
- Alternative to steps 1-3: Pyruvate => Acetyl-CoA. Pyruvate + CoA + NAD+ <=> Acetyl-CoA + CO2 + NADH + H+ (R00209, EC 1.2.1.104). Catalysed by pyruvate dehydrogenase E1 component subunit alpha: 123204248, 123214394, 123216944, 123217772, 123223212; pyruvate dehydrogenase E1 component subunit beta: 123193360, 123212882, 123215608, 123219170; dihydrolipoyl dehydrogenase: 123212437, 123220970, 123221336; pyruvate dehydrogenase E2 component (dihydrolipoyllysine-residue acetyltransferase): 123192181, 123203761, 123212137, 123213415, 123216782, 123217878, 123230004.
4) Enzyme N6-(dihydrolipoyl)lysine <=> Enzyme N6-(lipoyl)lysine. Enzyme N6-(dihydrolipoyl)lysine + NAD+ <=> Enzyme N6-(lipoyl)lysine + NADH + H+ (R07618, EC 1.8.1.4). Catalysed by dihydrolipoyl dehydrogenase: 123212437, 123220970, 123221336.

Further reactions
- alpha-D-Glucose <=> beta-D-Glucose (R01602, EC 5.1.3.3). Catalysed by aldose 1-epimerase: 123195398, 123197374, 123211750.
- beta-D-Glucose => beta-D-Glucose 6-phosphate. ATP + beta-D-Glucose <=> ADP + beta-D-Glucose 6-phosphate (R01600, EC 2.7.1.1). Catalysed by hexokinase: 123194585, 123199606, 123200119, 123205861, 123206194, 123206363, 123209619, 123211002, 123219183, 123224827, 123230159.
- alpha-D-Glucose 6-phosphate <=> beta-D-Glucose 6-phosphate (R02739, EC 5.1.3.15, 5.3.1.9). Catalysed by glucose-6-phosphate 1-epimerase: 123195048, 123196726, 123199113, 123210213, 123212043, 123212098, 123215643, 123219565, 123223294, 123223533; glucose-6-phosphate isomerase: 123203544, 123229456.
- alpha-D-Glucose 6-phosphate <=> beta-D-Fructose 6-phosphate (R02740, EC 5.3.1.9). Catalysed by glucose-6-phosphate isomerase: 123203544, 123229456.
- D-Fructose 6-phosphate <=> D-Fructose 1,6-bisphosphate. Diphosphate + D-Fructose 6-phosphate <=> Orthophosphate + D-Fructose 1,6-bisphosphate (R00764, EC 2.7.1.90). Catalysed by diphosphate-dependent phosphofructokinase: 123193569, 123202583, 123207592, 123218791, 123222573, 123229256.
- D-Glyceraldehyde 3-phosphate => 3-Phospho-D-glycerate. D-Glyceraldehyde 3-phosphate + NADP+ + H2O <=> 3-Phospho-D-glycerate + NADPH + H+ (R01058, EC 1.2.1.9). Catalysed by glyceraldehyde-3-phosphate dehydrogenase (NADP+): 123193905, 123194275, 123200188.
- 2,3-Bisphospho-D-glycerate => 2-Phospho-D-glycerate. 2,3-Bisphospho-D-glycerate + H2O <=> 2-Phospho-D-glycerate + Orthophosphate (R09532, EC 3.1.3.80). Catalysed by multiple inositol-polyphosphate phosphatase / 2,3-bisphosphoglycerate 3-phosphatase: 123228123, 123230356.
- Pyruvate <=> Phosphoenolpyruvate. ATP + Pyruvate + Orthophosphate <=> AMP + Phosphoenolpyruvate + Diphosphate (R00206, EC 2.7.9.1). Catalysed by pyruvate, orthophosphate dikinase: 123221300.
- Acetate => Acetyl-CoA. ATP + Acetate + CoA <=> AMP + Diphosphate + Acetyl-CoA (R00235, EC 6.2.1.1). Catalysed by acetyl-CoA synthetase: 123196516, 123223868; acetate/butyrate---CoA ligase: 123221618.
- 2-(alpha-Hydroxyethyl)thiamine diphosphate => Acetaldehyde. Acetaldehyde + Thiamin diphosphate <=> 2-(alpha-Hydroxyethyl)thiamine diphosphate (R00755, EC 4.1.1.1). Catalysed by pyruvate decarboxylase: 123192985, 123201879, 123216752, 123217929.
- Acetaldehyde <=> Acetate. Acetaldehyde + NAD+ + H2O <=> Acetate + NADH + H+ (R00710, EC 1.2.1.3). Catalysed by aldehyde dehydrogenase (NAD+): 123202741, 123206924, 123207162, 123207335, 123212096, 123212739, 123217511, 123224790, 123225366, 123227700, 123229225; aldehyde dehydrogenase family 7 member A1: 123211867, 123218758.
- (S)-Lactate <=> Pyruvate. (S)-Lactate + NAD+ <=> Pyruvate + NADH + H+ (R00703, EC 1.1.1.27). Catalysed by L-lactate dehydrogenase: 123210944, 123211691.
- Ethanol <=> Acetaldehyde. Ethanol + NADP+ <=> Acetaldehyde + NADPH + H+ (R00746, EC 1.1.1.2). Catalysed by alcohol dehydrogenase (NADP+): 123208251, 123208270, 123208277, 123208293, 123214009.
- Ethanol <=> Acetaldehyde. Ethanol + NAD+ <=> Acetaldehyde + NADH + H+ (R00754, EC 1.1.1.1). Catalysed by alcohol dehydrogenase: 123196360, 123205725, 123221747; S-(hydroxymethyl)glutathione dehydrogenase / alcohol dehydrogenase: 123202779, 123205514, 123216690, 123222397, 123229060, 123230222, 123230223; alcohol dehydrogenase class-P: 123203381, 123203382, 123203383, 123216152, 123229468.
- D-Glucose 1-phosphate <=> alpha-D-Glucose 6-phosphate (R00959, EC 5.4.2.2). Catalysed by phosphoglucomutase: 123202219, 123205392, 123214996, 123217309, 123225905.

Compounds on the reference map, across all species
Pyruvate; Acetyl-CoA; D-Glucose; Acetate; Oxaloacetate; Thiamin diphosphate; Phosphoenolpyruvate; Acetaldehyde; D-Fructose 6-phosphate; D-Glucose 1-phosphate; Glycerone phosphate; D-Glyceraldehyde 3-phosphate; (S)-Lactate; 3-Phospho-D-glycerate; beta-D-Glucose; 3-Phospho-D-glyceroyl phosphate; alpha-D-Glucose; D-Fructose 1,6-bisphosphate; Ethanol; 2-Phospho-D-glycerate; alpha-D-Glucose 6-phosphate; 2,3-Bisphospho-D-glycerate; beta-D-Glucose 6-phosphate; Salicin; 2-(alpha-Hydroxyethyl)thiamine diphosphate; Arbutin; Arbutin 6-phosphate; Salicin 6-phosphate; Enzyme N6-(lipoyl)lysine; Enzyme N6-(dihydrolipoyl)lysine; [Dihydrolipoyllysine-residue acetyltransferase] S-acetyldihydrolipoyllysine

The pathway described above: Glycolysis / Gluconeogenesis - Mangifera indica (mango)
KEGG pathway minc00010
Class: Metabolism > Carbohydrate metabolism

Glycolysis is the process of converting glucose into pyruvate and generating small amounts of ATP (energy) and NADH (reducing power). It is a central pathway that produces important precursor metabolites: six-carbon compounds of glucose-6P and fructose-6P and three-carbon compounds of glycerone-P, glyceraldehyde-3P, glycerate-3P, phosphoenolpyruvate, and pyruvate. Acetyl-CoA, another important precursor metabolite, is produced by oxidative decarboxylation of pyruvate. When the enzyme genes of this pathway are examined in completely sequenced genomes, the reaction steps of three-carbon compounds from glycerone-P to pyruvate form a conserved core module, which is found in almost all organisms and which sometimes contains operon structures in bacterial genomes. Gluconeogenesis is a synthesis pathway of glucose from noncarbohydrate precursors. It is essentially a reversal of glycolysis with minor variations of alternative paths.

Modules complete in this genome
- Glycolysis, core module involving three-carbon compounds (M00002)
- Gluconeogenesis, oxaloacetate => fructose-6P (M00003)
- Glycolysis (Embden-Meyerhof pathway), glucose => pyruvate (M00001)
- Pyruvate oxidation, pyruvate => acetyl-CoA (M00307)

Related pathways
- Citrate cycle (TCA cycle); Pentose phosphate pathway; Starch and sucrose metabolism; Pyruvate metabolism; Propanoate metabolism; Carbon fixation by Calvin cycle
